# Solute transport > primary active transport > V-type ATPase complex > membrane V0 subcomplex > subunit c

Organism: Zea mays
Source: MapMan bin assignment (PLAZA 5.0)

Genes assigned to this bin (15):
- LOC100280656 (vacuolar ATP synthase 16 kDa proteolipid subunit)
- LOC100282032 (vacuolar ATP synthase 16 kDa proteolipid subunit)
- LOC100282817 (vacuolar ATP synthase 16 kDa proteolipid subunit)
- LOC100283291 (vacuolar ATP synthase 21 kDa proteolipid subunit)
- LOC100283904 (uncharacterized LOC100283904)
- LOC100285771 (uncharacterized LOC100285771)
- LOC542441 (V-type proton ATPase 16 kDa proteolipid subunit)
- Zm00001eb124050
- Zm00001eb169250
- Zm00001eb196860
- Zm00001eb223010
- Zm00001eb281540
- Zm00001eb341690
- Zm00001eb413480
- Zm00001eb416860

Identifier: 24.1.1.1.2
Parent bin: Solute transport > primary active transport > V-type ATPase complex > membrane V0 subcomplex
